A KEGG organism pathway
Organism: Desulfurivibrio alkaliphilus (Prokaryotes > Bacteria > Thermodesulfobacteriota > Desulfurivibrio)
Genes are placed on KEGG's reference pathway by orthology. The organism may not use every step.

Reactions
  Ubiquinone + NADH + H+ => Ubiquinol + NAD+. Ubiquinone + NADH + H+ + 4 H+ <=> Ubiquinol + NAD+ + 4 H+ (R11945, EC 7.1.1.2). Catalysed by NADH-quinone oxidoreductase subunit A: DaAHT2_1930; NADH-quinone oxidoreductase subunit B: DaAHT2_1929; NADH-quinone oxidoreductase subunit C: DaAHT2_1928; NADH-quinone oxidoreductase subunit D: DaAHT2_1927; NADH-quinone oxidoreductase subunit H: DaAHT2_1926; NADH-quinone oxidoreductase subunit I: DaAHT2_1925; NADH-quinone oxidoreductase subunit J: DaAHT2_1924; NADH-quinone oxidoreductase subunit M: DaAHT2_1919; NADH-quinone oxidoreductase subunit N: DaAHT2_1918; NAD(P)H-quinone oxidoreductase subunit 4L: DaAHT2_1923; bidirectional [NiFe] hydrogenase diaphorase subunit: DaAHT2_1415; bidirectional [NiFe] hydrogenase diaphorase subunit: DaAHT2_1416; bidirectional [NiFe] hydrogenase diaphorase subunit: DaAHT2_1417.

Other genes on the map
  DaAHT2_0175: cytochrome c oxidase subunit I [K00404; EC 7.1.1.9]
  DaAHT2_0176: cytochrome c oxidase, cbb3-type, subunit II [K00405]
  DaAHT2_0790: cytochrome bd ubiquinol oxidase subunit I [K00425; EC 7.1.1.7]
  DaAHT2_0791: cytochrome d ubiquinol oxidase, subunit II [K00426; EC 7.1.1.7]
  DaAHT2_1898: ATP synthase F1, alpha subunit [K02111; EC 7.1.2.2, 7.2.2.1]
  DaAHT2_1896: ATP synthase F1, beta subunit [K02112; EC 7.1.2.2, 7.2.2.1]
  DaAHT2_1897: ATP synthase F1, gamma subunit [K02115]
  DaAHT2_1899: ATP synthase F1, delta subunit [K02113]
  DaAHT2_1895: ATP synthase F1, epsilon subunit [K02114]
  DaAHT2_2540: ATP synthase F0, A subunit [K02108]
  DaAHT2_1900: H+transporting two-sector ATPase B/B' subunit [K02109]
  DaAHT2_1901: H+transporting two-sector ATPase B/B' subunit [K02109]
  DaAHT2_2541: ATP synthase F0, C subunit [K02110]
  DaAHT2_0690: DHHA2 domain protein [K15986; EC 3.6.1.1]

The pathway described above: Oxidative phosphorylation - Desulfurivibrio alkaliphilus
KEGG pathway dak00190
Class: Metabolism > Energy metabolism

Modules complete in this genome
  F-type ATPase, prokaryotes and chloroplasts (M00157)
